Organism: Mus musculus (translated from human by orthology)

Regulation collected from pathway and interaction resources:
1. Phosphorylation at Ser692 by Prkg1 [PhosphoSite]
2. Phosphorylation at Ser701 by Prkaca [PhosphoSite]
3. Phosphorylation at Ser722 by Prkaa1 [PhosphoSite]
4. Phosphorylation at Ser873 by Prkg1 [PhosphoSite]
5. Phosphorylation at Ser899 by Prkaca [PhosphoSite]
6. Phosphorylation at Ser1112 by Prkg1 [PhosphoSite]
7. Phosphorylation at Ser1173 by Prkca [SIGNOR; PMID 19592459]

Target: Kcnma1
Identifier: Q08460
Protein name: Calcium-activated potassium channel subunit alpha-1